Organism: Tarenaya hassleriana
Source: MapMan bin assignment (PLAZA 5.0)

Component alpha (1):
THA.LOC104818718

Component beta (1):
THA.LOC104800098

MapMan bin: Cytoskeleton organisation > microfilament network > actin polymerisation > actin capping protein heterodimer
Identifier: 20.2.2.7
Parent bin: Cytoskeleton organisation > microfilament network > actin polymerisation
Child terms with annotated genes: Cytoskeleton organisation > microfilament network > actin polymerisation > actin capping protein heterodimer > component alpha (1); Cytoskeleton organisation > microfilament network > actin polymerisation > actin capping protein heterodimer > component beta (1)
